Dopamine biosynthesis in Certhia brachydactyla

Class: Catecholamine biosynthesis. Proteins placed by automatic annotation (unreviewed entries).

Other members. Genes: Th_1 (CERBRA_R08178, A0A7L1WS42)
